Aminoacyl-tRNA biosynthesis in unclassified Clostridiales 4 (metagenomic species pangenome msp_0673)
Subsystem of Gut microbiome atlas model msp_0673, a genome-scale metabolic model of unclassified Clostridiales 4 (metagenomic species pangenome msp_0673). It holds 18 reactions.
The model file names no subsystems; reactions are grouped by the subsystem or pathway that their identifiers have in BiGG, VMH, KEGG or MetaCyc, so a group may be only a fragment of its pathway.

1. L-Tyrosine:tRNA(Tyr) ligase (AMP-forming) (rxn06280), EC 6.1.1.1
   ATP + H+ + L-Tyrosine + tRNA(Tyr) => PPi + AMP + L-Tyrosyl-tRNA(Tyr)  (cytosol)

2. L-Alanine:tRNA(Ala) ligase (AMP-forming) (rxn06300), EC 6.1.1.7
   ATP + L-Alanine + H+ + tRNA(Ala) => PPi + AMP + L-Alanyl-tRNA  (cytosol)

3. L-Arginine:tRNA(Arg) ligase (AMP-forming) (rxn06432), EC 6.1.1.19
   ATP + L-Arginine + H+ + tRNA(Arg) => PPi + AMP + L-Arginyl-tRNA  (cytosol)

4. L-Asparagine:tRNA(Asn) ligase (AMP-forming) (rxn06434), EC 6.1.1.22
   ATP + H+ + L-Asparagine + tRNA(Asn) => PPi + AMP + Asn-tRNA(Asn)  (cytosol)

5. L-Cysteine:tRNA(Cys) ligase (AMP-forming) (rxn06435), EC 6.1.1.16
   ATP + H+ + L-Cysteine + tRNA(Cys) => PPi + AMP + L-Cysteinyl-tRNA(Cys)  (cytosol)

6. L-Glutamine:tRNA(Gln) ligase (AMP-forming) (rxn06437), EC 6.1.1.18
   ATP + L-Glutamine + H+ + tRNA(Gln) => PPi + AMP + Gln-tRNA(Gln)  (cytosol)

7. Glycine:tRNA(Gly) ligase (AMP-forming) (rxn06438), EC 6.1.1.14
   ATP + Glycine + H+ + tRNA(Gly) => PPi + AMP + Glycyl-tRNA(Gly)  (cytosol)

8. L-Histidine:tRNA(His) ligase (AMP-forming) (rxn06439), EC 6.1.1.21
   ATP + H+ + L-Histidine + tRNA(His) => PPi + AMP + L-Histidyl-tRNA(His)  (cytosol)

9. L-Isoleucine:tRNA(Ile) ligase (AMP-forming) (rxn06440), EC 6.1.1.5
   ATP + H+ + L-Isoleucine + tRNA(Ile) => PPi + AMP + L-Isoleucyl-tRNA(Ile)  (cytosol)

10. L-Leucine:tRNA(Leu) ligase (AMP-forming) (rxn06441), EC 6.1.1.4
   ATP + H+ + L-Leucine + tRNA(Leu) => PPi + AMP + L-Leucyl-tRNA  (cytosol)

11. L-Methionine:tRNAMet ligase (AMP-forming) (rxn06443), EC 6.1.1.10
   ATP + L-Methionine + H+ + tRNA(Met) => PPi + AMP + L-Methionyl-tRNA  (cytosol)

12. L-Phenylalanine:tRNA(Ala) ligase (AMP-forming) (rxn06444), EC 6.1.1.20
   ATP + L-Phenylalanine + H+ + tRNA(Phe) => PPi + AMP + L-Phenylalanyl-tRNA(Phe)  (cytosol)

13. L-Proline:tRNA(Pro) ligase (AMP-forming) (rxn06445), EC 6.1.1.15
   ATP + H+ + L-Proline + tRNA(Pro) => PPi + AMP + L-Prolyl-tRNA(Pro)  (cytosol)

14. L-Serine:tRNA(Ser) ligase (AMP-forming) (rxn06446), EC 6.1.1.11
   ATP + L-Serine + tRNA(Ser) => PPi + AMP + L-Seryl-tRNA(Ser)  (cytosol)

15. L-Threonine:tRNA(Thr) ligase (AMP-forming) (rxn06447), EC 6.1.1.3
   ATP + L-Threonine + tRNA(Thr) => PPi + AMP + L-Threonyl-tRNA(Thr)  (cytosol)

16. L-Tryptophan -tRNA(Trp) ligase (AMP-forming) (rxn06448), EC 6.1.1.2
   ATP + L-Tryptophan + H+ + tRNA(Trp) => PPi + AMP + L-Tryptophanyl-tRNA(Trp)  (cytosol)

17. L-Valine:tRNAVal ligase (AMP-forming) (rxn06449), EC 6.1.1.9
   ATP + H+ + L-Valine + tRNA(Val) => PPi + AMP + L-Valyl-tRNA(Val)  (cytosol)

18. L-Aspartate:tRNA(Asp) ligase (AMP-forming) (rxn06936), EC 6.1.1.12, 6.1.1.23
   ATP + L-Aspartate + H+ + tRNA(Asp) => PPi + AMP + L-Aspartyl-tRNA(Asp)  (cytosol)